Dimethylallyl diphosphate biosynthesis in Deminuibacter soli

Class: Isoprenoid biosynthesis. Proteins placed by automatic annotation (unreviewed entries).

Other members. Genes: DXN05_18880 (A0A3E1NF80)
